Organism: Enterococcus termitis. Proteins placed by automatic annotation (unreviewed entries).

Sub-pathway: glutathione from L-cysteine and L-glutamate
Step 1 of 2: glutamate--cysteine ligase (EC 6.3.2.2); glutathione synthase (EC 6.3.2.3). Genes: gshAB (BCR25_03430, A0A1E5GVE4)
  L-cysteine + L-glutamate + ATP = gamma-L-glutamyl-L-cysteine + ADP + phosphate + H(+) [RHEA:13285]
  gamma-L-glutamyl-L-cysteine + glycine + ATP = glutathione + ADP + phosphate + H(+) [RHEA:13557]

Pathway: glutathione biosynthesis (sulfur metabolism) in Enterococcus termitis.
